Organism: Skermanella aerolata. Proteins placed by automatic annotation (unreviewed entries).

Sub-pathway: (S)-malate from isocitrate
Step 2 of 2: malate synthase (EC 2.3.3.9). Genes: glcB (SAE02_15090, A0A512DLK4)
  glyoxylate + acetyl-CoA + H2O = (S)-malate + CoA + H(+) [RHEA:18181]

Pathway: glyoxylate cycle (carbohydrate metabolism) in Skermanella aerolata.
